# Glutathione metabolism - Aeromicrobium chenweiae
KEGG pathway aez00480
Organism: Aeromicrobium chenweiae (Prokaryotes > Bacteria > Actinomycetota > Aeromicrobium)
Derived from the reference map by orthology, which does not show that the pathway is active here.
Class: Metabolism > Metabolism of other amino acids

[Reactions]
* L-Glutamate => gamma-L-Glutamyl-L-cysteine. ATP + L-Glutamate + L-Cysteine <=> ADP + Orthophosphate + gamma-L-Glutamyl-L-cysteine (R00894, EC 6.3.2.2). Catalysed by glutamate---cysteine ligase / carboxylate-amine ligase: C3E78_02080, C3E78_05285.
* 5-Oxoproline => L-Glutamate. ATP + 5-Oxoproline + 2 H2O <=> ADP + Orthophosphate + L-Glutamate (R00251, EC 3.5.2.9). Catalysed by 5-oxoprolinase (ATP-hydrolysing) subunit A: C3E78_14570.
* Glutathione => Cys-Gly + L-Glutamate. Glutathione + H2O <=> Cys-Gly + L-Glutamate (R00494, EC 3.4.19.13). Catalysed by gamma-glutamyltranspeptidase / glutathione hydrolase: ggt (C3E78_13160), C3E78_13695, C3E78_14430.
* Cys-Gly => Glycine + L-Cysteine. Cys-Gly + H2O <=> L-Cysteine + Glycine (R00899, EC 3.4.11.1, 3.4.11.2). Catalysed by leucyl aminopeptidase: C3E78_06895; aminopeptidase N: pepN (C3E78_05280).
* Glutathione + L-Amino acid => (5-L-Glutamyl)-L-amino acid + Cys-Gly. Glutathione + L-Amino acid <=> Cys-Gly + (5-L-Glutamyl)-L-amino acid (R01262, EC 2.3.2.2). Catalysed by gamma-glutamyltranspeptidase / glutathione hydrolase: ggt, C3E78_13695, C3E78_14430.
* R-S-Glutathione => R-S-Cysteinylglycine + L-Glutamate. R-S-Glutathione + H2O <=> R-S-Cysteinylglycine + L-Glutamate (R03916, EC 2.3.2.2). Catalysed by gamma-glutamyltranspeptidase / glutathione hydrolase: ggt, C3E78_13695, C3E78_14430.
* R-S-Cysteinylglycine => S-Substituted L-cysteine + Glycine. R-S-Cysteinylglycine + H2O <=> S-Substituted L-cysteine + Glycine (R04951, EC 3.4.11.1, 3.4.11.2). Catalysed by leucyl aminopeptidase: C3E78_06895; aminopeptidase N: pepN.
* NADP+ => NADPH. Isocitrate + NADP+ <=> 2-Oxoglutarate + CO2 + NADPH + H+ (R00267, EC 1.1.1.42). Catalysed by isocitrate dehydrogenase: C3E78_14280.
* NADP+ => NADPH. 6-Phospho-D-gluconate + NADP+ <=> D-Ribulose 5-phosphate + CO2 + NADPH + H+ (R01528, EC 1.1.1.44). Catalysed by 6-phosphogluconate dehydrogenase: gnd (C3E78_00015).
* NADP+ => NADPH. beta-D-Glucose 6-phosphate + NADP+ <=> D-Glucono-1,5-lactone 6-phosphate + NADPH + H+ (R02736, EC 1.1.1.363, 1.1.1.49). Catalysed by glucose-6-phosphate 1-dehydrogenase: C3E78_08255, zwf (C3E78_14375), zwf (C3E78_14445).
